One subsystem of 16bestgem Ectocarpus fasciculatus MALE, a genome-scale metabolic model of Ectocarpus fasciculatus: 20 reactions and 32 genes.

1. beta-ketoacyl-ACP synthase (2)
   acetyl-CoA + a malonyl-[acp] + H+ -> an acetoacetyl-[acp] + CoA + CO2  (cytosol)
   Genes: E_fasciculatus_M_contig3_10101_1

2. acetoacetyl-[acyl-carrier protein] reductase
   an acetoacetyl-[acp] + NADPH + H+ -> a (3R)-3-hydroxybutanoyl-[acp] + NADP+  (cytosol)
   Genes: (E_fasciculatus_M_contig4_12163_1) or (E_fasciculatus_M_contig6_15456_1) or (E_fasciculatus_M_contig50_14208_1) or (E_fasciculatus_M_contig125_2366_1) or (E_fasciculatus_M_contig33_10932_1) or (E_fasciculatus_M_contig2_6375_1) or (E_fasciculatus_M_contig4_12163_1 and E_fasciculatus_M_contig125_2366_1) or (E_fasciculatus_M_contig235_7889_1 and E_fasciculatus_M_contig72_16950_1 and E_fasciculatus_M_contig180_5480_1 and E_fasciculatus_M_contig145_3630_1 and E_fasciculatus_M_contig72_16949_1 and E_fasciculatus_M_contig148_3745_1 and E_fasciculatus_M_contig145_3635_1) or (E_fasciculatus_M_contig13_2702_1)

3. (3R)-3-hydroxybutanoyl-[acyl-carrier-protein] hydratase
   a (3R)-3-hydroxybutanoyl-[acp] -> H2O + a (2E)-but-2-enoyl-[acp]  (cytosol)
   Genes: E_fasciculatus_M_contig39_11955_1

4. crotonyl-[acp] reductase
   a (2E)-but-2-enoyl-[acp] + NADH + H+ -> a butanoyl-[acp] + NAD+  (cytosol)
   Genes: (E_fasciculatus_M_contig36_11443_1) or (E_fasciculatus_M_contig29_9591_1) or (E_fasciculatus_M_contig238_7932_1)

5. 3-oxo-hexanoyl-[acyl-carrier protein] synthase
   a butanoyl-[acp] + a malonyl-[acp] + H+ -> a 3-oxohexanoyl-[acp] + CO2 + a soluble [acyl-carrier protein]  (cytosol)
   Genes: (E_fasciculatus_M_contig266_8875_1) or (E_fasciculatus_M_contig36_11479_1) or (E_fasciculatus_M_contig3_10102_1) or (E_fasciculatus_M_contig408_12613_1 and E_fasciculatus_M_contig408_12612_1 and E_fasciculatus_M_contig221_7466_1 and E_fasciculatus_M_contig40_12471_1 and E_fasciculatus_M_contig181_5493_1 and E_fasciculatus_M_contig308_10365_1 and E_fasciculatus_M_contig221_7459_1) or (E_fasciculatus_M_contig3_10102_1 and E_fasciculatus_M_contig36_11479_1 and E_fasciculatus_M_contig266_8875_1) or (E_fasciculatus_M_contig3_10102_1 and E_fasciculatus_M_contig266_8875_1) or (E_fasciculatus_M_contig64_15902_1) or (E_fasciculatus_M_contig3_10101_1) or (E_fasciculatus_M_contig194_6078_1) or (E_fasciculatus_M_contig3_10110_1)

6. 3-hydroxyhexanoyl-[acyl-carrier protein] reductase
   a 3-oxohexanoyl-[acp] + NADPH + H+ -> a (3R)-3-hydroxyhexanoyl-[acp] + NADP+  (cytosol)
   Genes: (E_fasciculatus_M_contig4_12163_1) or (E_fasciculatus_M_contig6_15456_1) or (E_fasciculatus_M_contig50_14208_1) or (E_fasciculatus_M_contig125_2366_1) or (E_fasciculatus_M_contig33_10932_1) or (E_fasciculatus_M_contig13_2702_1) or (E_fasciculatus_M_contig2_6375_1) or (E_fasciculatus_M_contig4_12163_1 and E_fasciculatus_M_contig125_2366_1) or (E_fasciculatus_M_contig235_7889_1 and E_fasciculatus_M_contig72_16950_1 and E_fasciculatus_M_contig180_5480_1 and E_fasciculatus_M_contig145_3630_1 and E_fasciculatus_M_contig72_16949_1 and E_fasciculatus_M_contig148_3745_1 and E_fasciculatus_M_contig145_3635_1)

7. (3R)-3-Hydroxybutanoyl-[acyl-carrier-protein] hydro-lyase
   a (3R)-3-hydroxyhexanoyl-[acp] -> a (2E)-hex-2-enoyl-[acp] + H2O  (cytosol)
   Genes: E_fasciculatus_M_contig39_11955_1

8. trans hex-2-enoyl-[acp]-reductase
   a (2E)-hex-2-enoyl-[acp] + NADH + H+ -> NAD+ + a hexanoyl-[acp]  (cytosol)
   Genes: (E_fasciculatus_M_contig29_9591_1) or (E_fasciculatus_M_contig36_11443_1) or (E_fasciculatus_M_contig238_7932_1)

9. 3-oxo-octanoyl-[acyl-carrier protein] synthase
   a hexanoyl-[acp] + a malonyl-[acp] + H+ -> a 3-oxooctanoyl-[acp] + a soluble [acyl-carrier protein] + CO2  (cytosol)
   Genes: (E_fasciculatus_M_contig266_8875_1) or (E_fasciculatus_M_contig36_11479_1) or (E_fasciculatus_M_contig3_10102_1) or (E_fasciculatus_M_contig408_12613_1 and E_fasciculatus_M_contig408_12612_1 and E_fasciculatus_M_contig221_7466_1 and E_fasciculatus_M_contig40_12471_1 and E_fasciculatus_M_contig181_5493_1 and E_fasciculatus_M_contig308_10365_1 and E_fasciculatus_M_contig221_7459_1) or (E_fasciculatus_M_contig3_10102_1 and E_fasciculatus_M_contig36_11479_1 and E_fasciculatus_M_contig266_8875_1) or (E_fasciculatus_M_contig3_10102_1 and E_fasciculatus_M_contig266_8875_1) or (E_fasciculatus_M_contig64_15902_1) or (E_fasciculatus_M_contig3_10101_1) or (E_fasciculatus_M_contig194_6078_1) or (E_fasciculatus_M_contig3_10110_1)

10. 3-oxo-octanoyl-[acyl-carrier protein] reductase
   a 3-oxooctanoyl-[acp] + NADPH + H+ -> a (3R)-3-hydroxyoctanoyl-[acp] + NADP+  (cytosol)
   Genes: (E_fasciculatus_M_contig6_15456_1) or (E_fasciculatus_M_contig50_14208_1) or (E_fasciculatus_M_contig4_12163_1) or (E_fasciculatus_M_contig125_2366_1) or (E_fasciculatus_M_contig33_10932_1) or (E_fasciculatus_M_contig4_12163_1 and E_fasciculatus_M_contig125_2366_1) or (E_fasciculatus_M_contig2_6375_1) or (E_fasciculatus_M_contig235_7889_1 and E_fasciculatus_M_contig72_16950_1 and E_fasciculatus_M_contig180_5480_1 and E_fasciculatus_M_contig145_3630_1 and E_fasciculatus_M_contig72_16949_1 and E_fasciculatus_M_contig148_3745_1 and E_fasciculatus_M_contig145_3635_1) or (E_fasciculatus_M_contig13_2702_1)

11. (3R)-3-hydroxyoctanoyl-[acyl-carrier protein] hydro-lyase (oct-2-enoyl-[acyl-carrier protein]-forming)
   a (3R)-3-hydroxyoctanoyl-[acp] -> a (2E)-oct-2-enoyl-[acp] + H2O  (cytosol)
   Genes: E_fasciculatus_M_contig39_11955_1

12. trans oct-2-enoyl-[acp] reductase
   a (2E)-oct-2-enoyl-[acp] + NADH + H+ -> an octanoyl-[acp] + NAD+  (cytosol)
   Genes: (E_fasciculatus_M_contig36_11443_1) or (E_fasciculatus_M_contig29_9591_1) or (E_fasciculatus_M_contig238_7932_1)

13. 3-oxo-decanoyl-[acyl-carrier protein] synthase
   an octanoyl-[acp] + a malonyl-[acp] + H+ -> a 3-oxodecanoyl-[acp] + CO2 + a soluble [acyl-carrier protein]  (cytosol)
   Genes: (E_fasciculatus_M_contig3_10102_1) or (E_fasciculatus_M_contig36_11479_1) or (E_fasciculatus_M_contig266_8875_1) or (E_fasciculatus_M_contig3_10102_1 and E_fasciculatus_M_contig266_8875_1) or (E_fasciculatus_M_contig3_10110_1)

14. 3-oxo-decanoyl-[acyl-carrier protein] reductase
   a 3-oxodecanoyl-[acp] + H+ + NADPH -> a (3R)-3-hydroxydecanoyl-[acp] + NADP+  (cytosol)
   Genes: (E_fasciculatus_M_contig4_12163_1) or (E_fasciculatus_M_contig6_15456_1) or (E_fasciculatus_M_contig50_14208_1) or (E_fasciculatus_M_contig125_2366_1) or (E_fasciculatus_M_contig33_10932_1) or (E_fasciculatus_M_contig2_6375_1) or (E_fasciculatus_M_contig4_12163_1 and E_fasciculatus_M_contig125_2366_1) or (E_fasciculatus_M_contig235_7889_1 and E_fasciculatus_M_contig72_16950_1 and E_fasciculatus_M_contig180_5480_1 and E_fasciculatus_M_contig145_3630_1 and E_fasciculatus_M_contig72_16949_1 and E_fasciculatus_M_contig148_3745_1 and E_fasciculatus_M_contig145_3635_1) or (E_fasciculatus_M_contig13_2702_1)

15. (3R)-3-hydroxydecanoyl-[acyl-carrier protein] hydro-lyase
   a (3R)-3-hydroxydecanoyl-[acp] -> a (2E)-dec-2-enoyl-[acp] + H2O  (cytosol)
   Genes: E_fasciculatus_M_contig39_11955_1

16. trans-Δ2-decenoyl-[acp]-reductase
   a (2E)-dec-2-enoyl-[acp] + NADH + H+ -> a decanoyl-[acp] + NAD+  (cytosol)
   Genes: (E_fasciculatus_M_contig36_11443_1) or (E_fasciculatus_M_contig29_9591_1) or (E_fasciculatus_M_contig238_7932_1)

17. 3-oxo-dodecanoyl-[acyl-carrier protein] synthase
   a decanoyl-[acp] + a malonyl-[acp] + H+ -> a 3-oxododecanoyl-[acp] + CO2 + a soluble [acyl-carrier protein]  (cytosol)
   Genes: (E_fasciculatus_M_contig266_8875_1) or (E_fasciculatus_M_contig36_11479_1) or (E_fasciculatus_M_contig3_10102_1) or (E_fasciculatus_M_contig3_10102_1 and E_fasciculatus_M_contig266_8875_1) or (E_fasciculatus_M_contig3_10110_1)

18. 3-oxo-dodecanoyl-[acyl-carrier protein] reductase
   a 3-oxododecanoyl-[acp] + NADPH + H+ -> NADP+ + a (3R)-3-hydroxydodecanoyl-[acp]  (cytosol)
   Genes: (E_fasciculatus_M_contig6_15456_1) or (E_fasciculatus_M_contig4_12163_1 and E_fasciculatus_M_contig125_2366_1) or (E_fasciculatus_M_contig2_6375_1) or (E_fasciculatus_M_contig235_7889_1 and E_fasciculatus_M_contig72_16950_1 and E_fasciculatus_M_contig180_5480_1 and E_fasciculatus_M_contig145_3630_1 and E_fasciculatus_M_contig72_16949_1 and E_fasciculatus_M_contig148_3745_1 and E_fasciculatus_M_contig145_3635_1) or (E_fasciculatus_M_contig50_14208_1) or (E_fasciculatus_M_contig4_12163_1) or (E_fasciculatus_M_contig125_2366_1) or (E_fasciculatus_M_contig33_10932_1) or (E_fasciculatus_M_contig13_2702_1)

19. (3R)-3-Hydroxybutanoyl-[acyl-carrier-protein] hydro-lyase
   a (3R)-3-hydroxydodecanoyl-[acp] -> a (2E)-dodec-2-enoyl-[acp] + H2O  (cytosol)
   Genes: E_fasciculatus_M_contig39_11955_1

20. trans dodec-2-enoyl-[acp] reductase
   a (2E)-dodec-2-enoyl-[acp] + NADH + H+ -> a dodecanoyl-[acp] + NAD+  (cytosol)
   Genes: (E_fasciculatus_M_contig36_11443_1) or (E_fasciculatus_M_contig29_9591_1) or (E_fasciculatus_M_contig238_7932_1)

Subsystem: streptorubin B biosynthesis